# Other glycan degradation - Staphylococcus xylosus SMQ-121
KEGG pathway sxl00511
Organism: Staphylococcus xylosus SMQ-121 (Prokaryotes > Bacteria > Bacilli > Staphylococcus)
Projected from a reference pathway through KEGG orthologs, so not all of it need apply to this organism.
Class: Metabolism > Glycan biosynthesis and metabolism

Genes:
SXYLSMQ121_0084: Beta-galactosidase [K01190; EC 3.2.1.23]
SXYLSMQ121_1742: Bifunctional autolysin Atl [K13714; EC 3.5.1.28, 3.2.1.96]
